(R)-pantothenate biosynthesis in Parafilimonas terrae

Class: Cofactor biosynthesis. Proteins placed by automatic annotation (unreviewed entries).

Sub-pathway: (R)-pantoate from 3-methyl-2-oxobutanoate
Step 1 of 2: 3-methyl-2-oxobutanoate hydroxymethyltransferase (EC 2.1.2.11). Genes: panB (SAMN05444277_102194, A0A1I5TLD6)
  (6R)-5,10-methylene-5,6,7,8-tetrahydrofolate + 3-methyl-2-oxobutanoate + H2O = 2-dehydropantoate + (6S)-5,6,7,8-tetrahydrofolate [RHEA:11824]

Sub-pathway: beta-alanine from L-aspartate
Step 1 of 1: aspartate 1-decarboxylase (EC 4.1.1.11). Genes: panD (SAMN05444277_105117, A0A1I5VPT1)
  L-aspartate + H(+) = beta-alanine + CO2 [RHEA:19497]

Sub-pathway: (R)-pantothenate from (R)-pantoate and beta-alanine
Step 1 of 1: pantoate--beta-alanine ligase (AMP-forming) (EC 6.3.2.1). Genes: panC (SAMN05444277_106212, A0A1I5WIK5)
  (R)-pantoate + beta-alanine + ATP = (R)-pantothenate + AMP + diphosphate + H(+) [RHEA:10912]
